EMBL GEMs Microbacterium testaceum StLB037: Histidine metabolism
Organism: Microbacterium testaceum StLB037
16 reactions and 18 genes.
The model file names no subsystems; reactions are grouped by the subsystem or pathway that their identifiers have in BiGG, VMH, KEGG or MetaCyc, so a group may be only a fragment of its pathway.

- Allantoate + H2O <-> (-)-Ureidoglycolate + Urea in the cytosol. Allantoate amidinohydrolase  reversible (EC 3.5.3.4), encoded by WP_013584862.1.
- ATP + Alpha-D-Ribose 5-phosphate <-> AMP + H+ + 5-Phospho-alpha-D-ribose 1-diphosphate in the cytosol. Phosphoribosylpyrophosphate synthetase (EC 2.7.6.1), encoded by WP_013583616.1 or WP_013586044.1.
- ATP + 5-Phospho-alpha-D-ribose 1-diphosphate -> Diphosphate + 1-(5-Phosphoribosyl)-ATP in the cytosol. ATP phosphoribosyltransferase (EC 2.4.2.17), encoded by WP_013586636.1.
- H2O + 1-(5-Phosphoribosyl)-ATP -> H+ + Diphosphate + 1-(5-Phosphoribosyl)-AMP in the cytosol. Phosphoribosyl-ATP pyrophosphatase (EC 3.6.1.31), encoded by WP_013586638.1 or WP_043361677.1.
- H2O + 1-(5-Phosphoribosyl)-AMP -> 1-(5-Phosphoribosyl)-5-[(5-phosphoribosylamino)methylideneamino]imidazole-4-carboxamide in the cytosol. Phosphoribosyl-AMP cyclohydrolase (EC 3.5.4.19), encoded by WP_013586638.1.
- 1-(5-Phosphoribosyl)-5-[(5-phosphoribosylamino)methylideneamino]imidazole-4-carboxamide <-> 5-[(5-phospho-1-deoxyribulos-1-ylamino)methylideneamino]-1-(5-phosphoribosyl)imidazole-4-carboxamide in the cytosol. 1-(5-phosphoribosyl)-5-[(5-phosphoribosylamino)methylideneamino)imidazole-4-carboxamide isomerase (EC 5.3.1.16), encoded by WP_013583379.1.
- L-Glutamine + 5-[(5-phospho-1-deoxyribulos-1-ylamino)methylideneamino]-1-(5-phosphoribosyl)imidazole-4-carboxamide -> 5-Amino-1-(5-Phospho-D-ribosyl)imidazole-4-carboxamide + D-erythro-1-(Imidazol-4-yl)glycerol 3-phosphate + L-Glutamate + H+ in the cytosol. Imidazole-glycerol-3-phosphate synthase (EC 4.1.3.-), encoded by WP_013586637.1.
- D-erythro-1-(Imidazol-4-yl)glycerol 3-phosphate -> H2O + 3-(Imidazol-4-yl)-2-oxopropyl phosphate in the cytosol. Imidazoleglycerol-phosphate dehydratase (EC 4.2.1.19), encoded by WP_013583381.1 or WP_080575478.1.
- L-Glutamate + 3-(Imidazol-4-yl)-2-oxopropyl phosphate -> 2-Oxoglutarate + L-Histidinol phosphate in the cytosol. Histidinol-phosphate transaminase (EC 2.6.1.9), encoded by WP_013584749.1 or WP_043361850.1.
- H2O + L-Histidinol phosphate -> L-Histidinol + Phosphate in the cytosol. Histidinol-phosphatase (EC 3.1.3.15), encoded by WP_013585976.1 or WP_080575478.1.
- H2O + L-Histidinol + 2 NAD+ -> 3 H+ + L-Histidine + 2 NADH in the cytosol. Histidinol dehydrogenase (EC 1.1.1.23), encoded by WP_013583181.1.
- L-Histidine -> Ammonium + Urocanate in the cytosol. Histidase r (EC 4.3.1.3), encoded by WP_013585921.1.
- H2O + Urocanate -> 4-Imidazolone-5-propanoate in the cytosol. Urocanase (EC 4.2.1.49), encoded by WP_013584861.1.
- H2O + 4-Imidazolone-5-propanoate -> H+ + N-Formimidoyl-L-glutamate in the cytosol. Imidazolonepropionase (EC 3.5.2.7), encoded by WP_013584864.1.
- 2 H+ + H2O + N-Formimidoyl-L-glutamate -> Ammonia + N-Formyl-L-glutamate in the cytosol. FORGLUIH (EC 3.5.3.13), encoded by WP_013584863.1.
- H2O + N-Formyl-L-glutamate -> Formate + L-Glutamate + 2 H+ in the cytosol. N-Formyl-L-glutamate amidohydrolase (EC 3.5.1.68), no gene assigned.

Genes: WP_013584862.1, WP_013586636.1, WP_013584863.1, WP_013585921.1, WP_013583181.1, WP_013585976.1, WP_080575478.1, WP_013584749.1, WP_043361850.1, WP_013586637.1, WP_013583381.1, WP_013584864.1, WP_013586638.1, WP_043361677.1, WP_013583379.1, WP_013583616.1, WP_013586044.1, WP_013584861.1